MapMan bin: Photosynthesis > photophosphorylation > chlororespiration > NADH dehydrogenase-like (NDH) complex > assembly and maintenance > Cpn60 chaperonin heterodimer > subunit alpha
Species: Acer truncatum
Database: MapMan bin assignment (PLAZA 5.0)
Identifier: 1.1.8.1.6.2.1
Parent bin: Photosynthesis > photophosphorylation > chlororespiration > NADH dehydrogenase-like (NDH) complex > assembly and maintenance > Cpn60 chaperonin heterodimer

Genes assigned to this bin (2):
- Atru.chr3.3570
- Atru.chr10.555
